A KEGG organism pathway
Organism: Okibacterium fritillariae MBRM-U4
Genes are placed on KEGG's reference pathway by orthology. The organism may not use every step.
Only part of this genome's gene assignments is listed here.

[Reactions]
- L-Methionine => S-Adenosyl-L-methionine. Orthophosphate + Diphosphate + S-Adenosyl-L-methionine <=> ATP + L-Methionine + H2O (R00177, EC 2.5.1.6). Catalysed by S-adenosylmethionine synthetase: metK (ACUWEX_07795).

Name of this pathway: Cysteine and methionine metabolism - Okibacterium fritillariae MBRM-U4
KEGG pathway ofr00270
Class: Metabolism > Amino acid metabolism
